Pathway: Nucleotide excision repair - Streptomyces xiamenensis
KEGG pathway sxi03420
Organism: Streptomyces xiamenensis (Prokaryotes > Bacteria > Actinomycetota > Streptomyces)
The steps and any description are KEGG's general ones. This genome's genes are matched to them by orthology.
Class: Genetic Information Processing > Replication and repair

[Genes]
SXIM_18990: transcription-repair coupling factor [K03723; EC 5.6.2.4]
SXIM_09070: excinuclease ABC subunit A [K03701]
SXIM_09100: excinuclease ABC subunit B [K03702]
SXIM_09040: UvrABC system protein C [K03703]
SXIM_33790: ATP-dependent DNA helicase II [K03657; EC 5.6.2.4]
SXIM_37650: ATP-dependent DNA helicase [K03657; EC 5.6.2.4]
SXIM_37690: ATP-dependent DNA helicase UvrD or PcrA [K03657; EC 5.6.2.4]
SXIM_09270: DNA polymerase I [K02335; EC 2.7.7.7]
SXIM_43160: NAD-dependent DNA ligase LigA [K01972; EC 6.5.1.2]
SXIM_31940: ATP-dependent DNA helicase [K10843; EC 5.6.2.4]
